Gluconeogenesis in Euglena stellata

Class: Carbohydrate biosynthesis. Proteins placed by automatic annotation (unreviewed entries).

Member: triose-phosphate isomerase (EC 5.3.1.1). Genes: A0A0S3ITZ3, A0A0S3IU86
  D-glyceraldehyde 3-phosphate = dihydroxyacetone phosphate [RHEA:18585]
